L-tryptophan biosynthesis in Salmonirosea aquatica

Class: Amino-acid biosynthesis. Proteins placed by automatic annotation (unreviewed entries).

Sub-pathway: L-tryptophan from chorismate
Step 2 of 5: anthranilate phosphoribosyltransferase (EC 2.4.2.18). Genes: trpD (GBK04_12555, A0A7C9FP91)
  N-(5-phospho-beta-D-ribosyl)anthranilate + diphosphate = 5-phospho-alpha-D-ribose 1-diphosphate + anthranilate [RHEA:11768]
Step 3 of 5: phosphoribosylanthranilate isomerase (EC 5.3.1.24). Genes: trpF (GBK04_12565, A0A7C9FYC1)
  N-(5-phospho-beta-D-ribosyl)anthranilate = 1-(2-carboxyphenylamino)-1-deoxy-D-ribulose 5-phosphate [RHEA:21540]
Step 4 of 5: indole-3-glycerol-phosphate synthase (EC 4.1.1.48). Genes: trpC (GBK04_12560, A0A7C9FRX2)
  1-(2-carboxyphenylamino)-1-deoxy-D-ribulose 5-phosphate + H(+) = (1S,2R)-1-C-(indol-3-yl)glycerol 3-phosphate + CO2 + H2O [RHEA:23476]
Step 5 of 5: tryptophan synthase (EC 4.2.1.20). Genes: trpB (GBK04_12570, A0A7C9BHC4), trpA (GBK04_12585, A0A7C9BHX6)
  (1S,2R)-1-C-(indol-3-yl)glycerol 3-phosphate + L-serine = D-glyceraldehyde 3-phosphate + L-tryptophan + H2O [RHEA:10532]
